Other Amino Acid Metabolism in Streptacidiphilus melanogenes NBRC 103184
Subsystem of EMBL GEMs Streptacidiphilus melanogenes NBRC 103184, a genome-scale metabolic model of Streptacidiphilus melanogenes NBRC 103184. It holds 3 reactions and 4 genes.
The model file names no subsystems; reactions are grouped by the subsystem or pathway that their identifiers have in BiGG, VMH, KEGG or MetaCyc, so a group may be only a fragment of its pathway.

reaction | equation | compartment | EC | gene rule | PMID
AMID4: Amidase | H2O + Acetamide → Acetate + Ammonium | cytosol | 3.5.1.4 | WP_042380458.1 | -
CHOLD: Choline dehydrogenase | Choline + NAD+ → Betaine aldehyde + H+ + NADH | cytosol | 1.1.1.1 | WP_042378331.1 or WP_042387299.1 | -
DALAOX: D amino acid oxidase | D-Alanine + H2O + O2 → Hydrogen peroxide + Ammonium + Pyruvate | cytosol | 1.4.3.3 | WP_042380596.1 | -